Glutathione metabolism in Bianquea renquensis
Subsystem of 2763661.3 (emmamglass/ProbioticsAndWomensHealth), a genome-scale metabolic model of Bianquea renquensis. It holds 3 reactions and 3 genes.
The model file names no subsystems; reactions are grouped by the subsystem or pathway that their identifiers have in BiGG, VMH, KEGG or MetaCyc, so a group may be only a fragment of its pathway.
Gene identifiers with a prefix, such as awo:Awo_c05340, appear to be sequence matches in KEGG and can belong to other species.

- Cadaverine + S-Adenosylmethioninamine <-> Aminopropylcadaverine + H+ + 5-Methylthioadenosine in the cytosol. S-adenosylmethioninamine:cadaverine 3-aminopropyltransferase (EC 2.5.1.16), encoded by awo:Awo_c05340.
- R-S-Cysteinylglycine + H2O <-> R-S-Alanine + Glycine in the cytosol. Cytosol Aminopeptidase (EC 3.4.11.1, 3.4.11.2, 3.4.11.23), encoded by osp:Odosp_0605 or eac:EAL2_c21070.
- Cys-Gly + H2O <-> Glycine + L-Cysteine in the cytosol. L-cysteinylglycine dipeptidase (EC 3.4.11.1, 3.4.11.2, 3.4.11.23), encoded by osp:Odosp_0605 or eac:EAL2_c21070.

Genes: awo:Awo_c05340, osp:Odosp_0605, eac:EAL2_c21070